Organism: Phaeobacter italicus. Proteins placed by automatic annotation (unreviewed entries).

Member: apolipoprotein N-acyltransferase (EC 2.3.1.269). Genes: lnt_1 (NIT7321_00373, A0A0H5CWX6), lnt_2 (NIT7321_01196, A0A0H5CZ90)
  N-terminal S-1,2-diacyl-sn-glyceryl-L-cysteinyl-[lipoprotein] + a glycerophospholipid = N-acyl-S-1,2-diacyl-sn-glyceryl-L-cysteinyl-[lipoprotein] + a 2-acyl-sn-glycero-3-phospholipid + H(+) [RHEA:48228]

Pathway: lipoprotein biosynthesis (N-acyl transfer) (protein modification) in Phaeobacter italicus.
